Organism: Brassica oleracea

Inferred computationally, by protein orthology, from the curated rice pathway; names of forms and residue numbers follow that pathway's proteins.

Steps:

1. ribose-phosphate diphosphokinase
Inputs: ATP + R5P
Outputs: AMP + PRPP
Takes place in: cytosol
Catalyst: ribose phosphate diphosphokinase, ribose phosphate diphosphokinase activity (EC 2.7.6.1)
Where:
  R5P = D-ribofuranose 5-phosphate(2-)
  PRPP = 5-O-phosphonato-alpha-D-ribofuranosyl diphosphate(5-)
  ribose phosphate diphosphokinase = any of LOC106343869, LOC106337130, Homologues of phosphoribosyl transferase (LOC_OS02G48390.1)
  Homologues of phosphoribosyl transferase (LOC_OS02G48390.1) = any of LOC106337435, Bo3g036280

Genes (4): Bo3g036280, LOC106337130, LOC106337435, LOC106343869

These steps make up the pathway: PRPP biosynthesis I
Plant Reactome R-BOL-1119278

Parent pathway: Nucleotide metabolism